miR-7 (seed GGAAGAC)
Gallus gallus, TargetScanHuman 8.0

Members: gga-miR-7 UGGAAGACUAGUGAUUUUGUUG; gga-miR-7b UGGAAGACUAGUGAUUUUUGUU

Method: default predictions from seed matches in 3' UTRs; a lower score predicts stronger repression; sites lie in this species' sequence aligned to the human 3' UTR, and genes are matched by the human symbol

Cumulative weighted context++ score -0.4 or lower (10):
- NUDT8 (nudix hydrolase 8)
- CHSY3 (chondroitin sulfate synthase 3)
- KLF4 (Kruppel like factor 4)
- CACNB4 (calcium voltage-gated channel auxiliary subunit beta 4)
- RBMS1 (RNA binding motif single stranded interacting protein 1)
- VDAC1 (voltage dependent anion channel 1)
- NREP (neuronal regeneration related protein)
- RP6-24A23.6
- ZNF488 (zinc finger protein 488)
- TFRC (transferrin receptor)

Score from -0.4 to -0.2 (57):
- AGO1 (argonaute 1, RISC catalytic component)
- ARID4A (AT-rich interaction domain 4A)
- ATP2B2 (ATPase plasma membrane Ca2+ transporting 2)
- BCORL1 (BCL6 corepressor like 1)
- CCNYL1 (cyclin Y like 1)
- CLASP2 (cytoplasmic linker associated protein 2)
- CLCN6 (chloride voltage-gated channel 6)
- CUL5 (cullin 5)
- DPYSL2 (dihydropyrimidinase like 2)
- ENAH (ENAH actin regulator)
- ESRRG (estrogen related receptor gamma)
- FAM168A (family with sequence similarity 168 member A)
- GABRA1 (gamma-aminobutyric acid type A receptor alpha1 subunit)
- GLI3 (GLI family zinc finger 3)
- GLRA4 (glycine receptor alpha 4)
- GRIK1-AS2
- HCN1 (hyperpolarization activated cyclic nucleotide gated potassium channel 1)
- IL1RAPL1 (interleukin 1 receptor accessory protein like 1)
- IRS2 (insulin receptor substrate 2)
- KBTBD2 (kelch repeat and BTB domain containing 2)
- KCNJ2 (Potassium inwardly rectifying channel subfamily J member 2)
- KDM3B (lysine demethylase 3B)
- KIF13A (kinesin family member 13A)
- KIF16B (kinesin family member 16B)
- LEMD3 (LEM domain containing 3)
- LRRC1 (leucine rich repeat containing 1)
- MAT2B (methionine adenosyltransferase 2B)
- MESDC1 (mesoderm development candidate 1)
- OXR1 (oxidation resistance 1)
- PAK2 (p21 (RAC1) activated kinase 2)
- PBX3 (PBX homeobox 3)
- PDE4B (phosphodiesterase 4B)
- PDE4D (phosphodiesterase 4D)
- PDXDC1 (pyridoxal dependent decarboxylase domain containing 1)
- PFN2 (profilin 2)
- POLH (DNA polymerase eta)
- PPP4R1 (protein phosphatase 4 regulatory subunit 1)
- PTAR1 (protein prenyltransferase alpha subunit repeat containing 1)
- RAB6C
- RBMS3 (RNA binding motif single stranded interacting protein 3)
- RSBN1 (round spermatid basic protein 1 like)
- SATB1 (SATB homeobox 1)
- SHANK2 (SH3 and multiple ankyrin repeat domains 2)
- SLC12A2 (solute carrier family 12 member 2)
- SNCA (synuclein alpha)
- STOX2 (storkhead box 2)
- TAB2 (TGF-beta activated kinase 1/MAP3K7 binding protein 2)
- TCF12 (transcription factor 12)
- TDRP (testis development related protein)
- TRIM33 (tripartite motif containing 33)
- UBE3A (ubiquitin protein ligase E3A)
- UBLCP1 (ubiquitin like domain containing CTD phosphatase 1)
- VPS26A (VPS26, retromer complex component A)
- WAPL (WAPL cohesin release factor)
- WDR47 (WD repeat domain 47)
- ZNF385B (zinc finger protein 385B)
- ZNF609 (zinc finger protein 609)

Score weaker than -0.2, or not scored (114):
ADGRL2, ALG14, ARF4, ARID2, ASXL1, ATP5J2-PTCD1, ATRN, ATXN1, ATXN7, BASP1, C16orf47, CADM1, CAMK2D, CAPZA1, CDH20, CMC1, COL1A2, CPEB2, CREBRF, CSMD1, CSMD3, DACH1, EIF4E, FAM120C, FAM168B,
FOXN3, FXR1, GATA6, HBP1, HDLBP, HERPUD2, IGF1R, IRS1, ITGA9, JADE1, KDM2A, KLF12, KLHL28, KRAS, LMAN2, MAP1B, MED13L, MFRP, MMGT1, NFIA, NFIB, NR4A3, OSBPL11, PAPPA, PARD6B,
PAX6, PCGF5, PHF21A, PICALM, PITPNA, PLAG1, PLCB1, POTEE, POTEG, POTEM, PPARGC1B, PPL, PRKCB, PRSS21, PSEN1, PSME3, PTCD1, PTPMT1, PYURF, RBFOX1, RGS7BP, RNASEH2C, RPS6KB1, RRAS, RYBP,
RYK, SFT2D2, SGK1, SH3GLB1, SHOX, SIX5, SLC25A37, SLC38A2, SLC38A4, SOX6, SPAG9, SPOPL, SRGAP2, STRN3, SURF4, TAFA1, TASOR, TMEM178B, TNC, TNRC6A, TNRC6B, TUBB6, TWNK, UBE2G1, UBXN2B,
ULK2, USP48, USP9, VCF1, VCL, VDAC3, VPS13B, VTI1A, WWP1, XKRX, XPR1, ZBTB20, ZBTB43, ZNF148
